Organism: Pediculus humanus corporis. Proteins placed by automatic annotation (unreviewed entries).

Member: fructose-bisphosphatase (EC 3.1.3.11). Genes: 8237921 (E0VRK0)
  beta-D-fructose 1,6-bisphosphate + H2O = beta-D-fructose 6-phosphate + phosphate [RHEA:11064]
Member: triose-phosphate isomerase (EC 5.3.1.1). Genes: 8230838 (E0VJK8)
  D-glyceraldehyde 3-phosphate = dihydroxyacetone phosphate [RHEA:18585]

Pathway: gluconeogenesis (carbohydrate biosynthesis) in Pediculus humanus corporis.
